Organism: Cardamine hirsuta
Source: MapMan bin assignment (PLAZA 5.0)

Genes assigned to this bin (1):
- CARHR112270

MapMan bin: Photosynthesis > photophosphorylation > ATP synthase complex > assembly > assembly factor (BFA3)
Identifier: 1.1.9.3.3
Parent bin: Photosynthesis > photophosphorylation > ATP synthase complex > assembly
